1926283.3 (emmamglass/ProbioticsAndWomensHealth): Purine metabolism
Organism: Lachnoclostridium edouardi
77 reactions and 107 genes.
The model file names no subsystems; reactions are grouped by the subsystem or pathway that their identifiers have in BiGG, VMH, KEGG or MetaCyc, so a group may be only a fragment of its pathway.
Identifiers like cow:Calow_1980 are KEGG genes, often of other species, which seem to stand in for this genome's matching genes.

- H2O + ATP → ADP + Phosphate + H+ in the cytosol. 3.6.4.9-RXN (EC 3.6.1.15, 3.6.1.3, 3.6.1.5), encoded by cow:Calow_1980 or arf:AR1Y2_0359 or bthv:CQJ30_10775 or saf:SULAZ_1426 or kur:ASO14_290 or dia:Dtpsy_2153 or aaxa:NCTC10138_00241 or dpm:FNV33_08430 or plw:D5F53_32860 or dvl:Dvul_0060 or dsy:DSY0154 or apoc:APORC_0466 or lacy:A4V08_01875.
- ADP + 2 H+ + Carbamoylphosphate → CO2 + ATP + NH3 in the cytosol. ATP:carbamate phosphotransferase (EC 2.7.2.2), encoded by rst:ATY39_05570 or cbol:CGC65_06955 or tfr:BR63_09245 or carc:NY10_818.
- 5'-Phosphoribosyl-4-carboxy-5-aminoimidazole → 5-phosphoribosyl-5-carboxyaminoimidazole + H+ in the cytosol. 5-carboxyamino-1-(5-phospho-D-ribosyl)imidazole carboxymutase (EC 5.4.99.18), encoded by coo:CCU_29090 or cso:CLS_19450.
- ATP + GTP ⇌ Guanosine 5'-triphosphate,3'-diphosphate + AMP + 2 H+ in the cytosol. Gtp Diphosphokinase (EC 2.7.6.5), encoded by csh:Closa_0516 or csh:Closa_3848 or cbol:CGC65_19525 or csh:Closa_3595 or csh:Closa_4089.
- H2O + Guanosine 5'-triphosphate,3'-diphosphate → Phosphate + H+ + Guanosine 3',5'-bis(diphosphate) in the cytosol. Guanosine-5'-Triphosphate,3'-Diphosphate Pyrophosphatase (EC 3.6.1.11, 3.6.1.40), encoded by cbol:CGC65_28400 or tid:Thein_0147.
- Guanosine 3',5'-bis(diphosphate) + H2O → PPi + GDP in the cytosol. Guanosine-3',5'-bis(diphosphate) 3'-pyrophosphohydrolase (EC 3.1.7.2), encoded by csh:Closa_3848 or csh:Closa_3595.
- Guanine + deoxyribose-1-phosphate → Deoxyguanosine + Phosphate in the cytosol. Deoxyguanosine:orthophosphate ribosyltransferase (EC 2.4.2.1, 2.4.2.4), encoded by cso:CLS_28020.
- H2O + dGTP ⇌ Deoxyguanosine + H+ + Triphosphate in the cytosol. dGTP triphosphohydrolase (EC 3.1.5.1), encoded by cbol:CGC65_17660.
- dITP + H2O → dIMP + PPi + 2 H+ in the cytosol. 2'-Deoxyinosine-5'-triphosphate pyrophosphohydrolase (EC 3.6.1.-, 3.6.1.19), encoded by cbol:CGC65_04900.
- H2O + GTP → GMP + PPi + 2 H+ in the cytosol. GTP diphosphohydrolase (diphosphate-forming) (EC 3.6.1.19, 3.6.1.8), encoded by cbol:CGC65_04900 or arf:AR1Y2_0359.
- H2O + GMP ⇌ Phosphate + Guanosine in the cytosol. 5'-AMP nucleotidase (EC 3.1.3.5), encoded by amt:Amet_0542 or csb:CLSA_c06740 or bana:BARAN1_0251 or gpa:GPA_27650.
- ATP + H+ + GMP ⇌ ADP + GDP in the cytosol. Guanylate Kinase (EC 2.7.4.8), encoded by cbol:CGC65_14040 or rgn:RGna_11695 or aac:Aaci_0066.
- H2O + ITP → IMP + PPi + 2 H+ in the cytosol. Inosine 5'-triphosphate pyrophosphohydrolase (EC 3.6.1.-, 3.6.1.19, 3.6.1.8), encoded by cbol:CGC65_04900 or arf:AR1Y2_0359.
- H2O + IMP ⇌ Phosphate + Inosine in the cytosol. 5'-AMP nucleotidase (EC 3.1.3.5, 3.1.3.99), encoded by amt:Amet_0542 or csb:CLSA_c06740 or bana:BARAN1_0251 or gpa:GPA_27650.
- GTP + L-Aspartate + IMP → Adenylosuccinate + Phosphate + GDP + 2 H+ in the cytosol. ADENYLOSUCCINATE-SYNTHASE-RXN (EC 6.3.4.4), encoded by csh:Closa_1581 or css:Cst_c17860.
- Adenylosuccinate ⇌ AMP + Fumarate in the cytosol. 6-N-(1,2-dicarboxyethyl)AMP AMP-lyase (EC 4.3.2.2), encoded by fpla:A4U99_09290 or ehl:EHLA_1311 or bprs:CK3_24330.
- SAICAR ⇌ AICAR + Fumarate in the cytosol. 6-N-(1,2-Dicarboxyethyl)Amp Amp-Lyase (EC 4.3.2.2), encoded by fpla:A4U99_09290 or ehl:EHLA_1311 or bprs:CK3_24330.
- 10-Formyltetrahydrofolate + AICAR ⇌ Tetrahydrofolate + FAICAR in the cytosol. 10-Formyltetrahydrofolate:5'-phosphoribosyl-5-amino-4- (EC 2.1.2.3), encoded by bprs:CK3_28010.
- 10-Formyltetrahydrofolate + GAR ⇌ H+ + Tetrahydrofolate + N-Formyl-GAR in the cytosol. Phosphoribosylglycinamide Formyltransferase (EC 2.1.2.2), encoded by cbol:CGC65_19320.
- N-Formyl-GAR + H2O + ATP + L-Glutamine → 5'-Phosphoribosylformylglycinamidine + ADP + Phosphate + L-Glutamate + H+ in the cytosol. Phosphoribosylformylglycinamidine Synthase (EC 6.3.5.3), encoded by cbol:CGC65_12755.
- ATP + 5'-Phosphoribosylformylglycinamidine ⇌ AIR + ADP + Phosphate + H+ in the cytosol. Phosphoribosylformylglycinamidine Cyclo-Ligase (EC 6.3.3.1), encoded by cbol:CGC65_19325 or clt:CM240_2724.
- FAICAR → H2O + IMP in the cytosol. IMP 1,2-hydrolase (decyclizing) (EC 2.1.2.3, 3.5.4.10), encoded by rgn:RGna_14235 or bprs:CK3_28010.
- H2O + NAD + IMP ⇌ NADH + H+ + XMP in the cytosol. IMP dehydrogenase (EC 1.1.1.205), encoded by mif:Metin_1180 or cso:CLS_17210.
- H2O + XMP → Phosphate + Xanthosine in the cytosol. Xanthosine 5'-Phosphate Phosphohydrolase (EC 3.1.3.5), encoded by amt:Amet_0542 or csb:CLSA_c06740 or bana:BARAN1_0251 or gpa:GPA_27650.
- ATP + NH3 + XMP → PPi + AMP + 3 H+ + GMP in the cytosol. Gmp Synthetase (EC 6.3.4.1, 6.3.5.2), encoded by csci:HDCHBGLK_01950 or chv:CHELV3228_0390 or csb:CLSA_c03690 or ova:OBV_04490.
- H2O + ATP + L-Glutamine + XMP → PPi + AMP + L-Glutamate + 3 H+ + GMP in the cytosol. GMP synthase (EC 6.3.5.2), encoded by csci:HDCHBGLK_01950 or chv:CHELV3228_0390 or csb:CLSA_c03690 or ova:OBV_04490.
- ATP + L-Aspartate + 5'-Phosphoribosyl-4-carboxy-5-aminoimidazole → SAICAR + ADP + Phosphate + 2 H+ in the cytosol. Phosphoribosylaminoimidazole-Succinocarboxamide Synthetase (EC 6.3.2.6), encoded by rgn:RGna_04930 or cbol:CGC65_13335.
- ATP → PPi + H+ + cAMP in the cytosol. Adenylate Cyclase, Nucleus (EC 4.6.1.1), encoded by amic:Ami3637_09485 or rhz:RHPLAN_22740 or lfs:HFV01_24045 or aba:Acid345_2395 or rhl:LPU83_pLPU83d0820 or lbo:LBWT_16550 or bof:FQV39_14950 or ppsc:EHS13_18000 or ter:Tery_3412 or csh:Closa_2371 or rrs:RoseRS_2694.
- cAMP + H2O → AMP + H+ in the cytosol. Adenosine 3',5'-Phosphate 5'-Nucleotidohydrolase, Nucleus (EC 3.1.4.17, 3.1.4.53), encoded by eio:H9L01_08020 or ccoh:SAMEA4530647_0482 or halg:HUG10_17610 or cyl:AA637_15315 or tai:Taci_0155.
- GTP → cGMP + PPi + H+ in the cytosol. Guanylate Cyclase, Nucleus (EC 4.6.1.1, 4.6.1.2), encoded by amic:Ami3637_09485 or rhz:RHPLAN_22740 or lfs:HFV01_24045 or aba:Acid345_2395 or rhl:LPU83_pLPU83d0820 or lbo:LBWT_16550 or bof:FQV39_14950 or ppsc:EHS13_18000 or ter:Tery_3412 or csh:Closa_2371 or rrs:RoseRS_2694.
- 2',3'-Cyclic GMP + H2O ⇌ Gp + H+ in the cytosol. 2',3'-Cyclic GMP 3'-nucleotidohydrolase (EC 3.1.4.16), encoded by amt:Amet_0542 or csb:CLSA_c06740.
- H2O + Gp → Phosphate + Guanosine in the cytosol. 3'-nucleotidase (GMP) (EC 3.1.3.6), encoded by amt:Amet_0542 or csb:CLSA_c06740.
- 2',3'-Cyclic AMP + H2O ⇌ 3'-AMP + H+ in the cytosol. 2',3'-Cyclic AMP 3'-nucleotidohydrolase (EC 3.1.4.16), encoded by amt:Amet_0542 or csb:CLSA_c06740.
- H2O + 3'-AMP → Phosphate + Adenosine in the cytosol. 3'-Adenosine monophosphate phosphohydrolase (EC 3.1.3.6), encoded by amt:Amet_0542 or csb:CLSA_c06740.
- Adenosine + Phosphate ⇌ Adenine + Ribose 1-phosphate in the cytosol. Purine Nucleoside Phosphorylase (EC 2.4.2.1), encoded by cso:CLS_28020.
- Adenine + deoxyribose-1-phosphate → Deoxyadenosine + Phosphate in the cytosol. Deoxyadenosine:orthophosphate ribosyltransferase (EC 2.4.2.1), encoded by cso:CLS_28020.
- PRPP + Adenine → PPi + AMP + H+ in the cytosol. ADENPRIBOSYLTRAN-RXN (EC 2.4.2.7, 2.4.2.8), encoded by lacy:A4V08_15380 or cbol:CGC65_28935 or syf:Synpcc7942_2454.
- H2O + H+ + Adenine ⇌ NH3 + HYXN in the cytosol. Adenine aminohydrolase (EC 3.5.4.2), encoded by hhl:Halha_1053.
- HYXN + Ribose 1-phosphate → Inosine + Phosphate in the cytosol. Inosine:Phosphate Alpha-D-Ribosyltransferase (EC 2.4.2.1, 2.4.2.15), encoded by cso:CLS_28020.
- HYXN + deoxyribose-1-phosphate → Deoxyinosine + Phosphate in the cytosol. Deoxyinosine:orthophosphate ribosyltransferase (EC 2.4.2.1, 2.4.2.4), encoded by cso:CLS_28020.
- PRPP + HYXN → PPi + H+ + IMP in the cytosol. Hypoxanthine Phosphoribosyltransferase (EC 2.4.2.8), encoded by lacy:A4V08_15380.
- H2O + NAD + HYXN ⇌ NADH + H+ + XAN in the cytosol. Hypoxanthine:Nad+ Oxidoreductase (EC 1.17.1.4), encoded by rob:CK5_30690 or bce:BC3165.
- XAN + Ribose 1-phosphate → Xanthosine + Phosphate in the cytosol. Xanthosine:Orthophosphate Ribosyltransferase (EC 2.4.2.-, 2.4.2.1), encoded by cso:CLS_28020.
- PRPP + XAN → PPi + H+ + XMP in the cytosol. Xmp:Pyrophosphate Phosphoribosyltransferase (EC 2.4.2.22, 2.4.2.8), encoded by lacy:A4V08_15380 or lacy:A4V08_20865.
- H2O + NAD + XAN ⇌ NADH + H+ + Urate in the cytosol. Xanthine Dehydrogenase (EC 1.1.1.204, 1.17.1.4), encoded by rob:CK5_30690 or bce:BC3165.
- Urate + NADH + O2 + H+ → 5-Hydroxyisourate + H2O + NAD in the cytosol. Urate,Nadh:Oxygen Oxidoreductase (5-Hydroxyisourate Forming) (EC 1.14.13.113), encoded by kgy:EHF36_08190.
- Guanine + Ribose 1-phosphate → Guanosine + Phosphate in the cytosol. Purine Nucleoside Phosphorylase (EC 2.4.2.1, 2.4.2.15), encoded by cso:CLS_28020.
- H2O + AMP → Phosphate + Adenosine in the cytosol. 5'-Nucleotidase (EC 3.1.3.5), encoded by amt:Amet_0542 or csb:CLSA_c06740 or bana:BARAN1_0251 or gpa:GPA_27650.
- dAMP + H2O → Phosphate + Deoxyadenosine in the cytosol. 2'-Deoxyadenosine 5'-monophosphate phosphohydrolase (EC 3.1.3.5), encoded by amt:Amet_0542 or csb:CLSA_c06740 or bana:BARAN1_0251 or gpa:GPA_27650.
- GDP + trdrd ⇌ dGDP + H2O + trdox in the cytosol. 2'-Deoxyguanosine 5'-diphosphate:oxidized-thioredoxin (EC 1.17.4.1), encoded by ibu:IB211_02750 or cbol:CGC65_27935 or saf:SULAZ_0115 or cbol:CGC65_27940.
- Phosphoenolpyruvate + H+ + dGDP ⇌ Pyruvate + dGTP in the cytosol. dATP:pyruvate O2-phosphotransferase (EC 2.7.1.40), encoded by cso:CLS_04310.
- GDP + Phosphoenolpyruvate + H+ ⇌ Pyruvate + GTP in the cytosol. GTP:pyruvate 2-O-phosphotransferase (EC 2.7.1.40), encoded by cso:CLS_04310.
- Phosphoenolpyruvate + H+ + dADP ⇌ Pyruvate + dATP in the cytosol. dATP:pyruvate 2-O-phosphotransferase (EC 2.7.1.40), encoded by cso:CLS_04310.
- dGTP + H2O → dGMP + PPi + 2 H+ in the cytosol. 2'-Deoxyguanosine 5'-triphosphate diphosphohydrolase (EC 3.6.1.-, 3.6.1.19), encoded by cbol:CGC65_04900.
- H2O + dGMP → Phosphate + Deoxyguanosine in the cytosol. 2'-Deoxyguanosine 5'-monophosphate phosphohydrolase (EC 3.1.3.5), encoded by amt:Amet_0542 or csb:CLSA_c06740 or bana:BARAN1_0251 or gpa:GPA_27650.
- ATP + H+ + dGMP ⇌ ADP + dGDP in the cytosol. Dgmp Phosphotransferase (EC 2.7.4.12, 2.7.4.8), encoded by cbol:CGC65_14040 or rgn:RGna_11695 or aac:Aaci_0066.
- ADP + trdrd ⇌ dADP + H2O + trdox in the cytosol. 2'-Deoxyadenosine 5'-diphosphate:oxidized-thioredoxin (EC 1.17.4.1), encoded by ibu:IB211_02750 or cbol:CGC65_27935 or saf:SULAZ_0115 or cbol:CGC65_27940.
- ATP + H+ + dAMP ⇌ ADP + dADP in the cytosol. Atp:Damp Phosphotransferase (EC 2.7.4.11, 2.7.4.3), encoded by lacy:A4V08_22190.
- PRPP + Guanine → PPi + H+ + GMP in the cytosol. Diphosphate 5-Phospho-Alpha-D-Ribosyltransferase (EC 2.4.2.22, 2.4.2.7, 2.4.2.8), encoded by lacy:A4V08_15380 or lacy:A4V08_20865 or cbol:CGC65_28935 or syf:Synpcc7942_2454.
- 5-Amino-4-imidazolecarboxyamide + PRPP → AICAR + PPi + H+ in the cytosol. 1-(5'-Phosphoribosyl)-5-Amino-4-Imidazolecarboxamide:Pyrophosphate Phosphoribosyltransferase (EC 2.4.2.7), encoded by cbol:CGC65_28935 or syf:Synpcc7942_2454.
- H2O + ATP → PPi + AMP + 2 H+ in the cytosol. ATP Pyrophosphatase (EC 3.6.1.8), encoded by arf:AR1Y2_0359.
- APS + ATP → Sulfate + AppppA + H+ in the cytosol. APS:ATP adenylyltransferase (EC 2.7.7.53), encoded by mmal:CKJ54_13250.
- H2O + AppppA ⇌ ATP + AMP + H+ in the cytosol. P1,P4-Bis(5'-Adenosyl)-Tetraphosphate Adenylohydrolase (EC 3.6.1.17, 3.6.1.61), encoded by ruk:A4V00_00475 or tth:TT_C1859.
- ATP + ADP → Phosphate + H+ + AppppA in the cytosol. ADP:ATP adenylyltransferase (EC 2.7.7.53), encoded by mmal:CKJ54_13250.
- XppppX + H2O → H+ + XMP + XTP in the cytosol. P1,P4-Bis(5'-nucleosyl)-tetraphosphate nucleotidohydrolase (EC 3.6.1.17), encoded by ruk:A4V00_00475 or tth:TT_C1859.
- XTP + H2O → XMP + PPi + 2 H+ in the cytosol. XTP pyrophosphohydrolase (EC 3.6.1.-, 3.6.1.19, 3.6.1.66), encoded by cbol:CGC65_04900.
- GppppG + H2O → GTP + H+ + GMP in the cytosol. Bis(5'-Nucleosyl)-Tetraphosphatase (Asymmetrical) (EC 3.6.1.17), encoded by ruk:A4V00_00475 or tth:TT_C1859.
- H2O + L-Glutamine + PRPP → 5-Phosphoribosylamine + PPi + L-Glutamate + H+ in the cytosol. Glutamine Ribosylpyrophosphate 5-Phosphate Amidotransferase (EC 2.4.2.14), encoded by blau:DQQ01_08900 or cso:CLS_04010.
- ATP + Glycine + 5-Phosphoribosylamine → ADP + Phosphate + H+ + GAR in the cytosol. Phosphoribosylglycinamide Synthetase (EC 6.3.4.13), encoded by cso:CLS_19480.
- PPi + APS → ATP + Sulfate in the cytosol. Sulfate Adenylyltransferase (EC 2.7.7.4), encoded by xau:Xaut_1400 or pcay:FRD00_13355 or brq:CIT40_27720 or asz:ASN_3690 or pmob:HG718_01310 or brk:CWS35_01960.
- ATP + APS ⇌ 3-phosphoadenylylsulfate + ADP + H+ in the cytosol. Adenylylsulfate Kinase (EC 2.7.1.25), encoded by xau:Xaut_1400 or pcay:FRD00_13355 or brq:CIT40_27720 or asz:ASN_3690 or pmob:HG718_01310 or brk:CWS35_01960.
- (S)-(+)-allantoin + H2O → Allantoate + H+ in the cytosol. Allantoinase (EC 3.5.2.5), encoded by cbol:CGC65_17105 or dmi:Desmer_2126.
- H2O + 2 H+ + Allantoate ⇌ CO2 + NH3 + Ureidoglycine in the cytosol. Allantoate deiminase (EC 3.5.3.9), encoded by rub:GBA63_17605 or dmi:Desmer_2125 or bagr:BA6348_22375.
- Ureidoglycine + H2O → Ureidoglycolate + NH3 in the cytosol. Ureidoglycine Aminohydrolase (EC 3.5.3.-, 3.5.3.26), encoded by dai:Desaci_0811 or bmur:ABE28_005050.
- Allantoin ⇌ (R)-Allantoin in the cytosol. (S)(+)-Allantoin racemase (EC 5.1.99.3), encoded by vte:BHY08_09665 or ddh:Desde_0315.
- ADPribose + H2O → AMP + 2 H+ + ribose-5-phosphate in the cytosol. Adp-Ribose Pyrophosphatase (EC 3.6.1.-, 3.6.1.13, 3.6.1.21), encoded by lacy:A4V08_25045.
- ATP + AMP + H+ ⇌ 2 ADP in the cytosol. Adenylokinase (EC 2.7.4.3), encoded by lacy:A4V08_22190.

Genes: cow:Calow_1980, arf:AR1Y2_0359, bthv:CQJ30_10775, saf:SULAZ_1426, kur:ASO14_290, dia:Dtpsy_2153, aaxa:NCTC10138_00241, dpm:FNV33_08430, plw:D5F53_32860, dvl:Dvul_0060, dsy:DSY0154, apoc:APORC_0466, lacy:A4V08_01875, rst:ATY39_05570, cbol:CGC65_06955, tfr:BR63_09245, carc:NY10_818, coo:CCU_29090, cso:CLS_19450, cbol:CGC65_12755, csh:Closa_0516, csh:Closa_3848, cbol:CGC65_19525, csh:Closa_3595, csh:Closa_4089, dai:Desaci_0811, bmur:ABE28_005050, cso:CLS_28020, cbol:CGC65_04900, rgn:RGna_04930, cbol:CGC65_13335, eio:H9L01_08020, ccoh:SAMEA4530647_0482, halg:HUG10_17610, cyl:AA637_15315, tai:Taci_0155, amic:Ami3637_09485, rhz:RHPLAN_22740, lfs:HFV01_24045, aba:Acid345_2395, rhl:LPU83_pLPU83d0820, lbo:LBWT_16550, bof:FQV39_14950, ppsc:EHS13_18000, ter:Tery_3412, csh:Closa_2371, rrs:RoseRS_2694, amt:Amet_0542, csb:CLSA_c06740, bana:BARAN1_0251, gpa:GPA_27650, ibu:IB211_02750, cbol:CGC65_27935, saf:SULAZ_0115, cbol:CGC65_27940, csh:Closa_1581, css:Cst_c17860, lacy:A4V08_15380, cbol:CGC65_28935, syf:Synpcc7942_2454, lacy:A4V08_20865, fpla:A4U99_09290, ehl:EHLA_1311, bprs:CK3_24330, csci:HDCHBGLK_01950, chv:CHELV3228_0390, csb:CLSA_c03690, ova:OBV_04490, rgn:RGna_14235, bprs:CK3_28010, mmal:CKJ54_13250, mif:Metin_1180, cso:CLS_17210, kgy:EHF36_08190, ruk:A4V00_00475, tth:TT_C1859, blau:DQQ01_08900, cso:CLS_04010, xau:Xaut_1400, pcay:FRD00_13355, brq:CIT40_27720, asz:ASN_3690, pmob:HG718_01310, brk:CWS35_01960, cbol:CGC65_17105, dmi:Desmer_2126, rob:CK5_30690, bce:BC3165, vte:BHY08_09665, ddh:Desde_0315, cbol:CGC65_17660, cso:CLS_04310, cbol:CGC65_28400, tid:Thein_0147, cbol:CGC65_14040, rgn:RGna_11695, aac:Aaci_0066, cbol:CGC65_19325, clt:CM240_2724, cbol:CGC65_19320, rub:GBA63_17605, dmi:Desmer_2125, bagr:BA6348_22375, lacy:A4V08_25045, hhl:Halha_1053, cso:CLS_19480, lacy:A4V08_22190